Protoheme biosynthesis in Babjeviella inositovora NRRL Y-12698

Class: Porphyrin-containing compound metabolism. Proteins placed by automatic annotation (unreviewed entries).

Sub-pathway: protoheme from protoporphyrin-IX
Step 1 of 1: protoporphyrin ferrochelatase (EC 4.98.1.1). Genes: BABINDRAFT_159145 (A0A1E3QY98)
  heme b + 2 H(+) = protoporphyrin IX + Fe(2+) [RHEA:22584]
